Organism: Petunia axillaris
Source: MapMan bin assignment (PLAZA 5.0)

Genes assigned to this bin (2):
- Peaxi162Scf00065g00324
- Peaxi162Scf00683g00022

MapMan bin: Vesicle trafficking > endocytic trafficking > ubiquitylated cargo adaptation > cargo deubiquitination > deubiquitinase (AMSH)
Identifier: 22.4.3.2.1
Parent bin: Vesicle trafficking > endocytic trafficking > ubiquitylated cargo adaptation > cargo deubiquitination
